# Nucleotide metabolism > pyrimidines > de novo biosynthesis > UMP synthase

Organism: Lolium perenne
Source: MapMan bin assignment (PLAZA 5.0)

Genes assigned to this bin (3):
- V3.Lp_chr3_0G24420
- V3.Lp_chr3_0G24428
- V3.Lp_chr3_0G24434

Identifier: 6.2.1.5
Parent bin: Nucleotide metabolism > pyrimidines > de novo biosynthesis
